Organism: Streptomyces solincola. Proteins placed by automatic annotation (unreviewed entries).

Member: UDP-N-acetylglucosamine diphosphorylase (EC 2.7.7.23); glucosamine-1-phosphate N-acetyltransferase (EC 2.3.1.157). Genes: glmU (C6N75_19630, A0A2S9PT33)
  N-acetyl-alpha-D-glucosamine 1-phosphate + UTP + H(+) = UDP-N-acetyl-alpha-D-glucosamine + diphosphate [RHEA:13509]
  alpha-D-glucosamine 1-phosphate + acetyl-CoA = N-acetyl-alpha-D-glucosamine 1-phosphate + CoA + H(+) [RHEA:13725]

Pathway: LPS lipid A biosynthesis (bacterial outer membrane biogenesis) in Streptomyces solincola.
